A KEGG organism pathway
Organism: Condylostylus longicornis (Eukaryotes > Animals > Insects > Diptera)
Projected from a reference pathway through KEGG orthologs, so not all of it need apply to this organism.

Interactions and regulation (reference wiring, genes placed by orthology)
* usp/129619341 [NR1H1] induces expression of Dronc and Eip93F.
* Eip93F induces expression of Dark, Dronc, 129608159 [CASP7]/129612074 [CASP7]/129613740 [CASP7] and 129606451 [STRICA].
* Debcl inhibits Buffy.
* Buffy inhibits the complex of Drp1 + Debcl.
* Buffy indirectly inhibits Dark.
* Dark activates Dronc.
* Dronc activates 129608159 [CASP7]/129612074 [CASP7]/129613740 [CASP7].
* 129608159 [CASP7]/129612074 [CASP7]/129613740 [CASP7] inhibits bic, 129613658 [LMNB]/129613792 [LMNB], eIF5 and Parp1.
* PEK activates crc.
* 129607797 [CASP8] activates 129608159 [CASP7]/129612074 [CASP7]/129613740 [CASP7].
* Egfr activates Ras85D.
* Ras85D activates 129608221 [BRAF].
* 129608221 [BRAF] activates rl/129617161 [ERK]/129617313 [ERK].
* Ask1 indirectly activates bsk.
* bsk activates Jra and kay by phosphorylation.
* kay induces expression of puc.
* puc inhibits bsk.
* Jra induces expression of puc.
* tefu activates p53.
* mei-41 activates p53.

Genes
* 129619341: ecdysone receptor-like [K14034]
* usp (129612730): protein ultraspiracle isoform X1 [K14030]
* Dronc (129613312): caspase Dronc [K20009; EC 3.4.22.-]
* Eip93F (129608794): mushroom body large-type Kenyon cell-specific protein 1 isoform X1 [K20015]
* 129608159: caspase-like [K04397; EC 3.4.22.60]
* 129612074: caspase-like [K04397; EC 3.4.22.60]
* 129613740: caspase-like [K04397; EC 3.4.22.60]
* Dark (129613396): uncharacterized protein LOC129613396 isoform X1 [K02084]
* 129606451: caspase-3-like [K20010; EC 3.4.22.-]
* Debcl (129606320): bcl-2-related ovarian killer protein homolog B [K02561]
* Buffy (129606258): bcl-2-related ovarian killer protein isoform X1 [K20017]
* Drp1 (129614980): dynamin-1-like protein [K17065; EC 3.6.5.5]
* Marf (129617522): transmembrane GTPase Marf isoform X1 [K06030; EC 3.6.5.-]
* 129615863: cytochrome c [K08738]
* 129616255: LOW QUALITY PROTEIN: cytochrome c-like [K08738]
* 129608639: translocator protein [K05770]
* AIF (129615898): putative apoptosis-inducing factor 1, mitochondrial [K04727; EC 1.-.-.-]
* Miro (129610740): mitochondrial Rho GTPase isoform X1 [K07870; EC 3.6.5.-]
* Prx4 (129609332): peroxiredoxin [K03386; EC 1.11.1.24]
* PEK (129607258): eukaryotic translation initiation factor 2-alpha kinase [K08860; EC 2.7.11.1]
* crc (129608709): uncharacterized protein LOC129608709 isoform X1 [K04374]
* HtrA2 (129614284): serine protease HTRA2, mitochondrial [K08669; EC 3.4.21.108]
* 129607797: caspase-8 isoform X1 [K04398; EC 3.4.22.61]
* bic (129615732): transcription factor BTF3 homolog 4 [K01527]
* eIF5 (129618502): eukaryotic translation initiation factor 5 [K03262]
* 129613658: lamin-C-like [K07611]
* 129613792: lamin-C-like isoform X1 [K07611]
* Parp1 (129615102): poly [ADP-ribose] polymerase [K24070; EC 2.4.2.30]
* Egfr (129610729): epidermal growth factor receptor [K04361; EC 2.7.10.1]
* Ras85D (129607835): ras-like protein 1 [K07827]
* 129608221: raf homolog serine/threonine-protein kinase Raf [K04365; EC 2.7.11.1]
* rl (129615110): mitogen-activated protein kinase ERK-A [K04371; EC 2.7.11.24]
* 129617161: uncharacterized protein LOC129617161 [K04371; EC 2.7.11.24]
* 129617313: LOW QUALITY PROTEIN: uncharacterized protein LOC129617313 [K04371; EC 2.7.11.24]
* hpo (129610031): serine/threonine-protein kinase 4 [K04412]
* sav (129611846): scaffold protein salvador [K16686]
* wts (129614259): serine/threonine-protein kinase Warts [K08791; EC 2.7.11.1]
* Ask1 (129612042): mitogen-activated protein kinase kinase kinase 15 isoform X1 [K04426; EC 2.7.11.25]
* wgn (129605519): tumor necrosis factor receptor superfamily member wengen isoform X1 [K16679]
* Tak1 (129618671): mitogen-activated protein kinase kinase kinase 7 [K04427; EC 2.7.11.25]
* bsk (129615859): stress-activated protein kinase JNK isoform X1 [K04440; EC 2.7.11.24]
* Jra (129607372): transcription factor Jra [K04448]
* kay (129611650): transcription factor kayak isoform X1 [K09031]
* puc (129611905): probable dual specificity protein phosphatase DDB_G0281963 [K20216; EC 3.1.3.16, 3.1.3.48]
* tefu (129614781): serine/threonine-protein kinase ATM [K04728; EC 2.7.11.1]
* mei-41 (129611127): serine/threonine-protein kinase ATR [K06640; EC 2.7.11.1]
* p53 (129611824): cellular tumor antigen p53 [K10149]

Name of this pathway: Apoptosis - fly - Condylostylus longicornis
KEGG pathway clon04214
Class: Cellular Processes > Cell growth and death
